Hydrogen sulfide biosynthesis in Chondrus crispus

Class: Sulfur metabolism. Proteins placed by automatic annotation (unreviewed entries).

Sub-pathway: sulfite from sulfate
Step 2 of 3: adenylyl-sulfate kinase (EC 2.7.1.25). Genes: CHC_T00009458001 (R7QKV5)
  adenosine 5'-phosphosulfate + ATP = 3'-phosphoadenylyl sulfate + ADP + H(+) [RHEA:24152]
